One subsystem of Gut microbiome atlas model msp_1991, a genome-scale metabolic model of unclassified Lachnospiraceae (metagenomic species pangenome msp_1991): 3 reactions.
The model file names no subsystems; reactions are grouped by the subsystem or pathway that their identifiers have in BiGG, VMH, KEGG or MetaCyc, so a group may be only a fragment of its pathway.

1. Formaldehyde:NAD+ oxidoreductase, EC 1.2.1.46
   H2O + NAD + Formaldehyde -> NADH + Formate + 2 H+  (cytosol)

2. trans-3-Chloro-2-propene-1-ol:NAD+ oxidoreductase, EC 1.1.1.1
   NAD + trans-3-Chloro-2-propene-1-ol <-> NADH + H+ + 3-Chloroallyl aldehyde  (cytosol)

3. cis-3-Chloro-2-propene-1-ol:NAD+ oxidoreductase, EC 1.1.1.1
   NAD + cis-3-Chloro-2-propene-1-ol <-> NADH + H+ + cis-3-Chloroallyl aldehyde  (cytosol)

Subsystem: Chloroalkane and chloroalkene degradation